# Selenocompound metabolism - Yersinia massiliensis
KEGG pathway yma00450
Organism: Yersinia massiliensis (Prokaryotes > Bacteria > Enterobacteria > Yersinia)
Derived from the reference map by orthology, which does not show that the pathway is active here.
Class: Metabolism > Metabolism of other amino acids

## Reactions
- L-Selenocysteine => L-Alanine + Hydrogen selenide. L-Selenocysteine + Reduced acceptor <=> Hydrogen selenide + L-Alanine + Acceptor (R03599, EC 4.4.1.16). Catalysed by cysteine desulfurase / selenocysteine lyase: DA391_11925.
- Hydrogen selenide => Selenophosphoric acid. ATP + Hydrogen selenide + H2O <=> AMP + Selenophosphoric acid + Orthophosphate (R03595, EC 2.7.9.3). Catalysed by selenide, water dikinase: DA391_10660.
- L-Seryl-tRNA(Sec) + Selenophosphoric acid => L-Selenocysteinyl-tRNA(Sec). L-Seryl-tRNA(Sec) + Selenophosphoric acid <=> L-Selenocysteinyl-tRNA(Sec) + Orthophosphate (R08219, EC 2.9.1.1). Catalysed by L-seryl-tRNA(Ser) seleniumtransferase: DA391_00155, DA391_01965.
- Selenate => Adenylyl selenate. ATP + Selenate <=> Diphosphate + Adenylyl selenate (R04929, EC 2.7.7.4). Catalysed by sulfate adenylyltransferase subunit 1: DA391_18240; sulfate adenylyltransferase subunit 2: DA391_18245.
- Se-Methyl-L-selenocysteine => Methaneselenol. Se-Methyl-L-selenocysteine + H2O <=> Pyruvate + Ammonia + Methaneselenol (R09366, EC 4.4.1.1). Catalysed by cystathionine gamma-lyase: DA391_14725, DA391_18150.
- L-Selenocysteine => L-Selenocystathionine. O-Phosphorylhomoserine + L-Selenocysteine <=> L-Selenocystathionine + Orthophosphate (R04944, EC 2.5.1.48). Catalysed by cystathionine gamma-synthase: DA391_22370.
- L-Selenocystathionine => Selenohomocysteine. L-Selenocystathionine + H2O <=> Selenohomocysteine + Ammonia + Pyruvate (R04941, EC 4.4.1.13). Catalysed by cysteine-S-conjugate beta-lyase: DA391_02905, metC (DA391_04060); cysteine-S-conjugate beta-lyase: DA391_11170.
- Selenohomocysteine => L-Selenomethionine. Selenohomocysteine + 5-Methyltetrahydropteroyltri-L-glutamate <=> L-Selenomethionine + Tetrahydropteroyltri-L-glutamate (R09365, EC 2.1.1.13, 2.1.1.14). Catalysed by 5-methyltetrahydrofolate--homocysteine methyltransferase: DA391_01495; 5-methyltetrahydropteroyltriglutamate--homocysteine methyltransferase: DA391_21600.
- L-Selenomethionine => Methaneselenol. L-Selenomethionine + H2O <=> Methaneselenol + Ammonia + 2-Oxobutanoate (R04770, EC 4.4.1.1). Catalysed by cystathionine gamma-lyase: DA391_14725, DA391_18150.
- L-Selenomethionine => Selenomethionyl-tRNA(Met). ATP + L-Selenomethionine + tRNA(Met) <=> AMP + Diphosphate + Selenomethionyl-tRNA(Met) (R04773, EC 6.1.1.10). Catalysed by methionyl-tRNA synthetase: metG (DA391_07825).
- L-Selenocysteine => L-Selenocystathionine. O-Succinyl-L-homoserine + L-Selenocysteine <=> L-Selenocystathionine + Succinate (R04946, EC 2.5.1.48). Catalysed by cystathionine gamma-synthase: DA391_22370.
- Selenite => Hydrogen selenide. Hydrogen selenide + 3 NADP+ + 3 H2O <=> Selenite + 3 NADPH + 5 H+ (R03596, EC 1.8.1.9). Catalysed by thioredoxin reductase (NADPH): DA391_14480.
- Methylselenic acid => Methaneselenol. 2 NADPH + 2 H+ + Methylselenic acid <=> 2 NADP+ + 2 H2O + Methaneselenol (R09372, EC 1.8.1.9). Catalysed by thioredoxin reductase (NADPH): DA391_14480.
